One subsystem of phaeogem Chordaria linearis, a genome-scale metabolic model of Chordaria linearis: 3 reactions and 7 genes.

- CTP + D-ribitol 5-phosphate + H+ → CDP-ribitol + diphosphate in the cytosol. CTP:D-ribitol-5-phosphate cytidylyltransferase, encoded by C_linearis_contig41_10345_1.
- choline + ATP → H+ + phosphocholine + ADP in the cytosol. choline kinase, encoded by (C_linearis_contig61_13443_1) or (C_linearis_contig57_12652_1) or (C_linearis_contig59_12853_1) or (C_linearis_contig11_1221_1).
- CTP + phosphocholine + H+ → CDP-choline + diphosphate in the cytosol. CTP:choline-phosphate cytidylyltransferase, encoded by (C_linearis_contig61_13363_1) or (C_linearis_contig19_4639_1).

Subsystem: type IV lipoteichoic acid biosynthesis (S. pneumoniae)